MapMan bin: Cytoskeleton organisation > microtubular network > Kinesin microtubule-based motor protein activities > motor protein (Kinesin-6)
Species: Asparagus officinalis
Database: MapMan bin assignment (PLAZA 5.0)
Identifier: 20.1.3.5
Parent bin: Cytoskeleton organisation > microtubular network > Kinesin microtubule-based motor protein activities

Genes assigned to this bin (1):
- evm.TU.AsparagusV1_04.2141.V1.1
